Propanoate degradation in Campylobacter corcagiensis

Class: Organic acid metabolism. Proteins placed by automatic annotation (unreviewed entries).

Member: aconitate hydratase (EC 4.2.1.3); 2-methylisocitrate dehydratase (EC 4.2.1.99). Genes: IMC76_07385 (A0A7M1LEM9)
  citrate = D-threo-isocitrate [RHEA:10336]
  (2S,3R)-3-hydroxybutane-1,2,3-tricarboxylate = 2-methyl-cis-aconitate + H2O [RHEA:17941]
